Urate degradation in Nocardioides soli

Class: Purine metabolism. Proteins placed by automatic annotation (unreviewed entries).

Sub-pathway: (S)-allantoin from urate
Step 1 of 3: factor independent urate hydroxylase (EC 1.7.3.3). Genes: FHU40_001503 (A0A7W4Z0A3)
  urate + O2 + H2O = 5-hydroxyisourate + H2O2 [RHEA:21368]
